Biosynthesis of unsaturated fatty acids - Pteropus alecto (black flying fox)
KEGG pathway pale01040
Organism: Pteropus alecto (black flying fox) (Eukaryotes > Animals > Mammals > Chiroptera)
The steps and any description are KEGG's general ones. This genome's genes are matched to them by orthology.
Class: Metabolism > Lipid metabolism

beta-Oxidation, peroxisome, VLCFA (module M00861, complete in this genome):
(1) (6Z,9Z,12Z,15Z,18Z,21Z)-Tetracosahexaenoyl-CoA => (2E,6Z,9Z,12Z,15Z,18Z,21Z)-Tetracosaheptaenoyl-CoA. (6Z,9Z,12Z,15Z,18Z,21Z)-Tetracosahexaenoyl-CoA + Oxygen <=> (2E,6Z,9Z,12Z,15Z,18Z,21Z)-Tetracosaheptaenoyl-CoA + Hydrogen peroxide (R07934, EC 1.3.3.6). Catalysed by acyl-CoA oxidase: ACOX3 (102892373), ACOX1 (102896015).
(2) (2E,6Z,9Z,12Z,15Z,18Z,21Z)-Tetracosaheptaenoyl-CoA => (3R,6Z,9Z,12Z,15Z,18Z,21Z)-3-Hydroxytetracosahexaenoyl-CoA. (3R,6Z,9Z,12Z,15Z,18Z,21Z)-3-Hydroxytetracosahexaenoyl-CoA <=> (2E,6Z,9Z,12Z,15Z,18Z,21Z)-Tetracosaheptaenoyl-CoA + H2O (R07935, EC 4.2.1.119). Catalysed by (3R)-3-hydroxyacyl-CoA dehydrogenase / 3a,7a,12a-trihydroxy-5b-cholest-24-enoyl-CoA hydratase / enoyl-CoA hydratase 2: HSD17B4 (102887000).
(3) (3R,6Z,9Z,12Z,15Z,18Z,21Z)-3-Hydroxytetracosahexaenoyl-CoA => (6Z,9Z,12Z,15Z,18Z,21Z)-3-Oxotetracosahexaenoyl-CoA. (3R,6Z,9Z,12Z,15Z,18Z,21Z)-3-Hydroxytetracosahexaenoyl-CoA + NAD+ <=> (6Z,9Z,12Z,15Z,18Z,21Z)-3-Oxotetracosahexaenoyl-CoA + NADH + H+ (R07936, EC 1.1.1.-). Catalysed by (3R)-3-hydroxyacyl-CoA dehydrogenase / 3a,7a,12a-trihydroxy-5b-cholest-24-enoyl-CoA hydratase / enoyl-CoA hydratase 2: HSD17B4.
(4) (6Z,9Z,12Z,15Z,18Z,21Z)-3-Oxotetracosahexaenoyl-CoA => (4Z,7Z,10Z,13Z,16Z,19Z)-Docosahexaenoyl-CoA. (4Z,7Z,10Z,13Z,16Z,19Z)-Docosahexaenoyl-CoA + Acetyl-CoA <=> CoA + (6Z,9Z,12Z,15Z,18Z,21Z)-3-Oxotetracosahexaenoyl-CoA (R07937, EC 2.3.1.16, 2.3.1.176). Catalysed by acetyl-CoA acyltransferase 1: ACAA1 (102890231); sterol carrier protein 2: SCP2 (102884769).
(5) New starting compound: (6Z,9Z,12Z,15Z,18Z)-Tetracosapentaenoyl-CoA => (2E,6Z,9Z,12Z,15Z,18Z)-Tetracosahexaenoyl-CoA. (6Z,9Z,12Z,15Z,18Z)-Tetracosapentaenoyl-CoA + Oxygen <=> (2E,6Z,9Z,12Z,15Z,18Z)-Tetracosahexaenoyl-CoA + Hydrogen peroxide (R07950, EC 1.3.3.6). Catalysed by acyl-CoA oxidase: ACOX3, ACOX1.
(6) (2E,6Z,9Z,12Z,15Z,18Z)-Tetracosahexaenoyl-CoA => (3R,6Z,9Z,12Z,15Z,18Z)-3-Hydroxytetracosapentaenoyl-CoA. (3R,6Z,9Z,12Z,15Z,18Z)-3-Hydroxytetracosapentaenoyl-CoA <=> (2E,6Z,9Z,12Z,15Z,18Z)-Tetracosahexaenoyl-CoA + H2O (R07951, EC 4.2.1.119). Catalysed by (3R)-3-hydroxyacyl-CoA dehydrogenase / 3a,7a,12a-trihydroxy-5b-cholest-24-enoyl-CoA hydratase / enoyl-CoA hydratase 2: HSD17B4.
(7) (3R,6Z,9Z,12Z,15Z,18Z)-3-Hydroxytetracosapentaenoyl-CoA => (6Z,9Z,12Z,15Z,18Z)-3-Oxotetracosapentaenoyl-CoA. (3R,6Z,9Z,12Z,15Z,18Z)-3-Hydroxytetracosapentaenoyl-CoA + NAD+ <=> (6Z,9Z,12Z,15Z,18Z)-3-Oxotetracosapentaenoyl-CoA + NADH + H+ (R07952, EC 1.1.1.-). Catalysed by (3R)-3-hydroxyacyl-CoA dehydrogenase / 3a,7a,12a-trihydroxy-5b-cholest-24-enoyl-CoA hydratase / enoyl-CoA hydratase 2: HSD17B4.
(8) (6Z,9Z,12Z,15Z,18Z)-3-Oxotetracosapentaenoyl-CoA => (4Z,7Z,10Z,13Z,16Z)-Docosapentaenoyl-CoA. (4Z,7Z,10Z,13Z,16Z)-Docosapentaenoyl-CoA + Acetyl-CoA <=> CoA + (6Z,9Z,12Z,15Z,18Z)-3-Oxotetracosapentaenoyl-CoA (R07953, EC 2.3.1.16, 2.3.1.176). Catalysed by acetyl-CoA acyltransferase 1: ACAA1; sterol carrier protein 2: SCP2.

Further reactions:
- Palmitoyl-CoA => Hexadecanoic acid. Palmitoyl-CoA + H2O <=> CoA + Hexadecanoic acid (R01274, EC 3.1.2.2). Catalysed by acyl-coenzyme A thioesterase 7: ACOT7 (102887428).
- Palmitoyl-CoA => 3-Oxostearoyl-CoA + CO2 + CoA. Malonyl-CoA + Palmitoyl-CoA <=> 3-Oxostearoyl-CoA + CoA + CO2 (R07758, EC 2.3.1.199). Catalysed by elongation of very long chain fatty acids protein 6: ELOVL6 (102883753).
- 3-Oxostearoyl-CoA + NADPH + H+ => NADP+ + 3-Hydroxyoctadecanoyl-CoA. 3-Oxostearoyl-CoA + NADPH + H+ <=> 3-Hydroxyoctadecanoyl-CoA + NADP+ (R07759, EC 1.1.1.330). Catalysed by 17beta-estradiol 17-dehydrogenase / very-long-chain 3-oxoacyl-CoA reductase: HSD17B12 (102889386).
- 3-Hydroxyoctadecanoyl-CoA => (2E)-Octadecenoyl-CoA. 3-Hydroxyoctadecanoyl-CoA <=> (2E)-Octadecenoyl-CoA + H2O (R07760, EC 4.2.1.134). Catalysed by very-long-chain (3R)-3-hydroxyacyl-CoA dehydratase: HACD3 (102878765), HACD4 (102881141), HACD2 (102890540), HACD1 (102896669).
- NADPH + H+ + (2E)-Octadecenoyl-CoA => Stearoyl-CoA. (2E)-Octadecenoyl-CoA + NADPH + H+ <=> Stearoyl-CoA + NADP+ (R07761, EC 1.3.1.93). Catalysed by very-long-chain enoyl-CoA reductase: TECR (102887858).
- Stearoyl-CoA => Oleoyl-CoA. Stearoyl-CoA + 2 Ferrocytochrome b5 + Oxygen + 2 H+ <=> Oleoyl-CoA + 2 Ferricytochrome b5 + 2 H2O (R02222, EC 1.14.19.1). Catalysed by stearoyl-CoA desaturase (Delta-9 desaturase): SCD (102878466), SCD5 (102891827).
- Oleoyl-CoA => (9Z)-Octadecenoic acid. Oleoyl-CoA + H2O <=> CoA + (9Z)-Octadecenoic acid (R08176, EC 3.1.2.2). Catalysed by acyl-coenzyme A thioesterase 7: ACOT7.
- Linoleoyl-CoA => gamma-Linolenoyl-CoA. Linoleoyl-CoA + 2 Ferrocytochrome b5 + Oxygen + 2 H+ <=> gamma-Linolenoyl-CoA + 2 Ferricytochrome b5 + 2 H2O (R03814, EC 1.14.19.3). Catalysed by acyl-CoA 6-desaturase (Delta-6 desaturase): FADS2 (102894063).
- gamma-Linolenoyl-CoA => (6Z,9Z,12Z)-Octadecatrienoic acid. gamma-Linolenoyl-CoA + H2O <=> CoA + (6Z,9Z,12Z)-Octadecatrienoic acid (R08181, EC 3.1.2.2). Catalysed by acyl-coenzyme A thioesterase 7: ACOT7.
- Linoleoyl-CoA => Linoleate. Linoleoyl-CoA + H2O <=> CoA + Linoleate (R08177, EC 3.1.2.2). Catalysed by acyl-coenzyme A thioesterase 7: ACOT7.
- (9Z,12Z,15Z)-Octadecatrienoyl-CoA => (6Z,9Z,12Z,15Z)-Octadecatetraenoyl-CoA. (9Z,12Z,15Z)-Octadecatrienoyl-CoA + 2 Ferrocytochrome b5 + Oxygen + 2 H+ <=> (6Z,9Z,12Z,15Z)-Octadecatetraenoyl-CoA + 2 Ferricytochrome b5 + 2 H2O (R07933, EC 1.14.19.3). Catalysed by acyl-CoA 6-desaturase (Delta-6 desaturase): FADS2.
- (9Z,12Z,15Z)-Octadecatrienoyl-CoA => (9Z,12Z,15Z)-Octadecatrienoic acid. (9Z,12Z,15Z)-Octadecatrienoyl-CoA + H2O <=> CoA + (9Z,12Z,15Z)-Octadecatrienoic acid (R08178, EC 3.1.2.2). Catalysed by acyl-coenzyme A thioesterase 7: ACOT7.
- Oleoyl-CoA => (6Z,9Z)-Octadecadienoyl-CoA. Oleoyl-CoA + 2 Ferrocytochrome b5 + Oxygen + 2 H+ <=> (6Z,9Z)-Octadecadienoyl-CoA + 2 Ferricytochrome b5 + 2 H2O (R12167, EC 1.14.19.3). Catalysed by acyl-CoA 6-desaturase (Delta-6 desaturase): FADS2.
- Stearoyl-CoA => Octadecanoic acid. Stearoyl-CoA + H2O <=> CoA + Octadecanoic acid (R08174, EC 3.1.2.2). Catalysed by acyl-coenzyme A thioesterase 7: ACOT7.
- (9Z,12Z,15Z,18Z,21Z)-Tetracosapentaenoyl-CoA => (6Z,9Z,12Z,15Z,18Z,21Z)-Tetracosahexaenoyl-CoA. (9Z,12Z,15Z,18Z,21Z)-Tetracosapentaenoyl-CoA + 2 Ferrocytochrome b5 + Oxygen + 2 H+ <=> (6Z,9Z,12Z,15Z,18Z,21Z)-Tetracosahexaenoyl-CoA + 2 Ferricytochrome b5 + 2 H2O (R11110, EC 1.14.19.3). Catalysed by acyl-CoA 6-desaturase (Delta-6 desaturase): FADS2.
- (9Z,12Z,15Z,18Z)-Tetracosatetraenoyl-CoA => (6Z,9Z,12Z,15Z,18Z)-Tetracosapentaenoyl-CoA. (9Z,12Z,15Z,18Z)-Tetracosatetraenoyl-CoA + 2 Ferrocytochrome b5 + Oxygen + 2 H+ <=> (6Z,9Z,12Z,15Z,18Z)-Tetracosapentaenoyl-CoA + 2 Ferricytochrome b5 + 2 H2O (R11111, EC 1.14.19.3). Catalysed by acyl-CoA 6-desaturase (Delta-6 desaturase): FADS2.
- Icosenoyl-CoA => (8Z,11Z)-Icosadienoyl-CoA. Icosenoyl-CoA + 2 Ferrocytochrome b5 + Oxygen + 2 H+ <=> (8Z,11Z)-Icosadienoyl-CoA + 2 Ferricytochrome b5 + 2 H2O (R12168, EC 1.14.19.3). Catalysed by acyl-CoA 6-desaturase (Delta-6 desaturase): FADS2.
- (8Z,11Z)-Icosadienoyl-CoA => (5Z,8Z,11Z)-Icosatrienoyl-CoA. (8Z,11Z)-Icosadienoyl-CoA + 2 Ferrocytochrome b5 + Oxygen + 2 H+ <=> (5Z,8Z,11Z)-Icosatrienoyl-CoA + 2 Ferricytochrome b5 + 2 H2O (R12169, EC 1.14.19.44). Catalysed by acyl-CoA (8-3)-desaturase (Delta-5 desaturase): FADS1 (102894313).
- (11Z,14Z,17Z)-Icosatrienoyl-CoA => (8Z,11Z,14Z,17Z)-Icosatetraenoyl-CoA. (11Z,14Z,17Z)-Icosatrienoyl-CoA + 2 Ferrocytochrome b5 + Oxygen + 2 H+ <=> (8Z,11Z,14Z,17Z)-Icosatetraenoyl-CoA + 2 Ferricytochrome b5 + 2 H2O (R12170, EC 1.14.19.3). Catalysed by acyl-CoA 6-desaturase (Delta-6 desaturase): FADS2.
- (8Z,11Z,14Z,17Z)-Icosatetraenoyl-CoA => (5Z,8Z,11Z,14Z,17Z)-Icosapentaenoyl-CoA. (8Z,11Z,14Z,17Z)-Icosatetraenoyl-CoA + 2 Ferrocytochrome b5 + Oxygen + 2 H+ <=> (5Z,8Z,11Z,14Z,17Z)-Icosapentaenoyl-CoA + 2 Ferricytochrome b5 + 2 H2O (R11060, EC 1.14.19.44). Catalysed by acyl-CoA (8-3)-desaturase (Delta-5 desaturase): FADS1.
- (11Z,14Z)-Icosadienoyl-CoA => 8,11,14-Eicosatrienoyl-CoA. (11Z,14Z)-Icosadienoyl-CoA + 2 Ferrocytochrome b5 + Oxygen + 2 H+ <=> 8,11,14-Eicosatrienoyl-CoA + 2 Ferricytochrome b5 + 2 H2O (R12171, EC 1.14.19.3). Catalysed by acyl-CoA 6-desaturase (Delta-6 desaturase): FADS2.
- 8,11,14-Eicosatrienoyl-CoA => Arachidonyl-CoA. 8,11,14-Eicosatrienoyl-CoA + 2 Ferrocytochrome b5 + Oxygen + 2 H+ <=> Arachidonyl-CoA + 2 Ferricytochrome b5 + 2 H2O (R11059, EC 1.14.19.44). Catalysed by acyl-CoA (8-3)-desaturase (Delta-5 desaturase): FADS1.
- Palmitoyl-CoA => Sapienoyl-CoA. Palmitoyl-CoA + 2 Ferrocytochrome b5 + Oxygen + 2 H+ <=> Sapienoyl-CoA + 2 Ferricytochrome b5 + 2 H2O (R12172, EC 1.14.19.3). Catalysed by acyl-CoA 6-desaturase (Delta-6 desaturase): FADS2.
- Palmitoyl-CoA => Palmitoleoyl-CoA. Palmitoyl-CoA + 2 Ferrocytochrome b5 + Oxygen + 2 H+ <=> Palmitoleoyl-CoA + 2 Ferricytochrome b5 + 2 H2O (R12173, EC 1.14.19.1). Catalysed by stearoyl-CoA desaturase (Delta-9 desaturase): SCD, SCD5.

Other genes on the map:
- BAAT (102892341): LOW QUALITY PROTEIN: bile acid-CoA:amino acid N-acyltransferase [K00659; EC 2.3.1.65, 3.1.2.27, 3.1.2.2]
- 102897591: acyl-coenzyme A amino acid N-acyltransferase 2-like [K00659; EC 2.3.1.65, 3.1.2.27, 3.1.2.2]
- ELOVL2 (102891448): elongation of very long chain fatty acids protein 2 [K10205; EC 2.3.1.199]
- ELOVL5 (102895992): elongation of very long chain fatty acids protein 5 isoform X2 [K10244; EC 2.3.1.199]
- ELOVL1 (102880850): elongation of very long chain fatty acids protein 1 isoform X1 [K10247; EC 2.3.1.199]
- ELOVL3 (102885120): elongation of very long chain fatty acids protein 3 [K10248; EC 2.3.1.199]
- ELOVL4 (102897900): elongation of very long chain fatty acids protein 4 [K10249; EC 2.3.1.199]
- ELOVL7 (102878282): elongation of very long chain fatty acids protein 7 isoform X1 [K10250; EC 2.3.1.199]

Modules complete in this genome:
- Fatty acid elongation in endoplasmic reticulum (M00415)
- beta-Oxidation, peroxisome, VLCFA (M00861)
